A KEGG organism pathway
Organism: Neobacillus oceani (Prokaryotes > Bacteria > Bacilli > Neobacillus)
Derived from the reference map by orthology, which does not show that the pathway is active here.
Only part of this genome's gene assignments is listed here.

[Reaction sequence 1]
Step 1: Phosphatidylethanolamine => Phosphatidyl-N-methylethanolamine. S-Adenosyl-L-methionine + Phosphatidylethanolamine <=> S-Adenosyl-L-homocysteine + Phosphatidyl-N-methylethanolamine (R02056, EC 2.1.1.17). Catalysed by phosphatidylethanolamine/phosphatidyl-N-methylethanolamine N-methyltransferase: V1499_04625.
Step 2: Phosphatidyl-N-methylethanolamine => Phosphatidyl-N-dimethylethanolamine. S-Adenosyl-L-methionine + Phosphatidyl-N-methylethanolamine <=> S-Adenosyl-L-homocysteine + Phosphatidyl-N-dimethylethanolamine (R03424, EC 2.1.1.71). Catalysed by phosphatidylethanolamine/phosphatidyl-N-methylethanolamine N-methyltransferase: V1499_04625.
Step 3: Phosphatidyl-N-dimethylethanolamine => Phosphatidylcholine. S-Adenosyl-L-methionine + Phosphatidyl-N-dimethylethanolamine <=> S-Adenosyl-L-homocysteine + Phosphatidylcholine (R01320, EC 2.1.1.71). Catalysed by phosphatidylethanolamine/phosphatidyl-N-methylethanolamine N-methyltransferase: V1499_04625.

[Further reactions]
- CDP-diacylglycerol => Phosphatidylglycerophosphate. CDP-diacylglycerol + sn-Glycerol 3-phosphate <=> CMP + Phosphatidylglycerophosphate (R01801, EC 2.7.8.5). Catalysed by CDP-diacylglycerol---glycerol-3-phosphate 3-phosphatidyltransferase: pgsA (V1499_09615).

The pathway described above: Glycerophospholipid metabolism - Neobacillus oceani
KEGG pathway noce00564
Class: Metabolism > Lipid metabolism

[Modules complete in this genome]
- Phosphatidylcholine (PC) biosynthesis, PE => PC (M00091)
